A KEGG organism pathway
Organism: Burkholderia territorii (Prokaryotes > Bacteria > Betaproteobacteria > Burkholderia)
Projected from a reference pathway through KEGG orthologs, so not all of it need apply to this organism.

Reactions:
- Sulfatide => Galactosylceramide. Sulfatide + H2O <=> Galactosylceramide + Sulfate (R04856, EC 3.1.6.1). Catalysed by arylsulfatase: WS51_01445.
- Gangliotriaosylceramide-II3 sulfate => Lactosylceramide sulfate. Gangliotriaosylceramide-II3 sulfate + H2O <=> Lactosylceramide sulfate + N-Acetyl-D-galactosamine (R12963, EC 3.2.1.52). Catalysed by hexosaminidase: WS51_24460.
- Globoside => alpha-D-Galactosyl-(1->4)-beta-D-galactosyl-(1->4)-beta-D-glucosyl-(1<->1)-ceramide. alpha-D-Galactosyl-(1->4)-beta-D-galactosyl-(1->4)-beta-D-glucosyl-(1<->1)-ceramide + N-Acetyl-D-galactosamine <=> Globoside + H2O (R04184, EC 3.2.1.52). Catalysed by hexosaminidase: WS51_24460.
- N-Acetyl-D-galactosaminyl-(N-acetylneuraminyl)-D-galactosyl-D-glucosylceramide => GM3. N-Acetyl-D-galactosaminyl-(N-acetylneuraminyl)-D-galactosyl-D-glucosylceramide + H2O <=> GM3 + N-Acetyl-D-galactosamine (R04586, EC 3.2.1.52). Catalysed by hexosaminidase: WS51_24460.
- GA2 => Lactosylceramide. GA2 + H2O <=> Lactosylceramide + N-Acetyl-D-galactosamine (R03492, EC 3.2.1.52). Catalysed by hexosaminidase: WS51_24460.

Name of this pathway: Sphingolipid metabolism - Burkholderia territorii
KEGG pathway btei00600
Class: Metabolism > Lipid metabolism
